Purine nucleoside salvage in Methanothrix thermoacetophila PT

Class: Purine metabolism. Proteins placed by automatic annotation (unreviewed entries).

Member: purine-nucleoside phosphorylase (EC 2.4.2.1). Genes: Mthe_1225 (A0B8I0)
  a purine D-ribonucleoside + phosphate = a purine nucleobase + alpha-D-ribose 1-phosphate [RHEA:19805]
